# Protein homeostasis > ubiquitin-proteasome system > ubiquitin-fold protein conjugation > RUB/NEDD8 conjugation (neddylation) > RUB activating E1 heterodimer > small component AXR1/AXL

Organism: Spirodela polyrhiza
Source: MapMan bin assignment (MapMan store resource 545)

Genes assigned to this bin (1):
- spipo14g0049000

Identifier: 19.2.2.3.2.2
Parent bin: Protein homeostasis > ubiquitin-proteasome system > ubiquitin-fold protein conjugation > RUB/NEDD8 conjugation (neddylation) > RUB activating E1 heterodimer
